Organism: Agaricicola taiwanensis. Proteins placed by automatic annotation (unreviewed entries).

Member: glucosamine-1-phosphate N-acetyltransferase (EC 2.3.1.157); UDP-N-acetylglucosamine diphosphorylase (EC 2.7.7.23). Genes: glmU (GCM10007276_22640, A0A8J2YII0)
  alpha-D-glucosamine 1-phosphate + acetyl-CoA = N-acetyl-alpha-D-glucosamine 1-phosphate + CoA + H(+) [RHEA:13725]
  N-acetyl-alpha-D-glucosamine 1-phosphate + UTP + H(+) = UDP-N-acetyl-alpha-D-glucosamine + diphosphate [RHEA:13509]
Member: UDP-3-O-(3-hydroxymyristoyl)glucosamine N-acyltransferase (EC 2.3.1.191). Genes: lpxD (GCM10007276_21890, A0A8J2YI45)
  a UDP-3-O-[(3R)-3-hydroxyacyl]-alpha-D-glucosamine + a (3R)-hydroxyacyl-[ACP] = a UDP-2-N,3-O-bis[(3R)-3-hydroxyacyl]-alpha-D-glucosamine + holo-[ACP] + H(+) [RHEA:53836]

Pathway: LPS lipid A biosynthesis (bacterial outer membrane biogenesis) in Agaricicola taiwanensis.
